Pathway: Amino sugar and nucleotide sugar metabolism - Pseudodesulfovibrio cashew
KEGG pathway psel00520
Organism: Pseudodesulfovibrio cashew (Prokaryotes > Bacteria > Thermodesulfobacteriota > Pseudodesulfovibrio)
Derived from the reference map by orthology, which does not show that the pathway is active here.
Class: Metabolism > Glycan biosynthesis and metabolism

UDP-MurNAc biosynthesis, Fru-6P => UDP-MurNAc (module M00995, complete in this genome)
(1) D-Fructose 6-phosphate => D-Glucosamine 6-phosphate. L-Glutamine + D-Fructose 6-phosphate <=> L-Glutamate + D-Glucosamine 6-phosphate (R00768, EC 2.6.1.16). Catalysed by glutamine---fructose-6-phosphate transaminase (isomerizing): GM415_03240.
(2) D-Glucosamine 6-phosphate <=> alpha-D-Glucosamine 1-phosphate. alpha-D-Glucosamine 1-phosphate <=> D-Glucosamine 6-phosphate (R02060, EC 5.4.2.10). Catalysed by phosphoglucosamine mutase: GM415_11320.
(3) alpha-D-Glucosamine 1-phosphate => N-Acetyl-alpha-D-glucosamine 1-phosphate. Acetyl-CoA + alpha-D-Glucosamine 1-phosphate <=> CoA + N-Acetyl-alpha-D-glucosamine 1-phosphate (R05332, EC 2.3.1.157). Catalysed by bifunctional UDP-N-acetylglucosamine pyrophosphorylase / glucosamine-1-phosphate N-acetyltransferase: glmU (GM415_02740).
(4) N-Acetyl-alpha-D-glucosamine 1-phosphate => UDP-N-acetyl-alpha-D-glucosamine. UTP + N-Acetyl-alpha-D-glucosamine 1-phosphate <=> Diphosphate + UDP-N-acetyl-alpha-D-glucosamine (R00416, EC 2.7.7.23). Catalysed by bifunctional UDP-N-acetylglucosamine pyrophosphorylase / glucosamine-1-phosphate N-acetyltransferase: glmU.
(5) UDP-N-acetyl-alpha-D-glucosamine => UDP-N-acetyl-3-(1-carboxyvinyl)-D-glucosamine. Phosphoenolpyruvate + UDP-N-acetyl-alpha-D-glucosamine <=> UDP-N-acetyl-3-(1-carboxyvinyl)-D-glucosamine + Orthophosphate (R00660, EC 2.5.1.7). Catalysed by UDP-N-acetylglucosamine 1-carboxyvinyltransferase: murA (GM415_17200).
(6) UDP-N-acetyl-3-(1-carboxyvinyl)-D-glucosamine => UDP-N-acetylmuramate. UDP-N-acetylmuramate + NAD+ <=> UDP-N-acetyl-3-(1-carboxyvinyl)-D-glucosamine + NADH + H+ (R03191, EC 1.3.1.98). Catalysed by UDP-N-acetylmuramate dehydrogenase: murB (GM415_08220). Alternatively: UDP-N-acetylmuramate + NADP+ <=> UDP-N-acetyl-3-(1-carboxyvinyl)-D-glucosamine + NADPH + H+ (R03192, EC 1.3.1.98). Catalysed by UDP-N-acetylmuramate dehydrogenase: murB.

UDP-Glc biosynthesis, Glc => UDP-Glc (module M00549, complete in this genome)
(1) alpha-D-Glucose => alpha-D-Glucose 6-phosphate. ATP + alpha-D-Glucose <=> ADP + alpha-D-Glucose 6-phosphate (R01786, EC 2.7.1.2). Catalysed by glucokinase: GM415_13405.
(2) alpha-D-Glucose 6-phosphate <=> D-Glucose 1-phosphate. D-Glucose 1-phosphate <=> alpha-D-Glucose 6-phosphate (R00959, EC 5.4.2.2). Catalysed by phosphoglucomutase: GM415_01220; phosphomannomutase / phosphoglucomutase: GM415_06380.
(3) D-Glucose 1-phosphate <=> UDP-glucose. UTP + D-Glucose 1-phosphate <=> Diphosphate + UDP-glucose (R00289, EC 2.7.7.9). Catalysed by UTP--glucose-1-phosphate uridylyltransferase: galU (GM415_11325).

UDP-Xyl/L-Ara biosynthesis, UDP-Glc => UDP-Xyl => UDP-L-Ala (module M00997, complete in this genome)
(1) UDP-glucose => UDP-glucuronate. UDP-glucose + H2O + 2 NAD+ <=> UDP-glucuronate + 2 NADH + 2 H+ (R00286, EC 1.1.1.22). Catalysed by UDPglucose 6-dehydrogenase: GM415_14345.
(2) UDP-glucuronate => UDP-D-xylose. UDP-glucuronate <=> UDP-D-xylose + CO2 (R01384, EC 4.1.1.35). Catalysed by UDP-glucuronate decarboxylase: GM415_16595.
(3) UDP-D-xylose <=> UDP-L-arabinose. UDP-L-arabinose <=> UDP-D-xylose (R01473, EC 5.1.3.5). Catalysed by UDP-arabinose 4-epimerase: galE (GM415_04345).

GDP-Man biosynthesis, Fru-6P => GDP-Man (module M01000, complete in this genome)
(1) D-Fructose 6-phosphate <=> D-Mannose 6-phosphate. D-Mannose 6-phosphate <=> D-Fructose 6-phosphate (R00772, EC 5.3.1.8). Catalysed by mannose-1-phosphate guanylyltransferase / mannose-6-phosphate isomerase: GM415_15885.
(2) D-Mannose 6-phosphate <=> D-Mannose 1-phosphate (R01818, EC 5.4.2.8). Catalysed by phosphomannomutase: GM415_03250; phosphomannomutase / phosphoglucomutase: GM415_06380.
(3) D-Mannose 1-phosphate <=> GDP-mannose. GTP + D-Mannose 1-phosphate <=> Diphosphate + GDP-mannose (R00885, EC 2.7.7.13). Catalysed by mannose-1-phosphate guanylyltransferase / mannose-6-phosphate isomerase: GM415_15885.

UDP-Gal biosynthesis, Gal => UDP-Gal (module M00554, complete in this genome)
(1) alpha-D-Galactose => alpha-D-Galactose 1-phosphate. ATP + alpha-D-Galactose <=> ADP + alpha-D-Galactose 1-phosphate (R01092, EC 2.7.1.6). Catalysed by galactokinase: GM415_03710.
(2) alpha-D-Galactose 1-phosphate <=> UDP-alpha-D-galactose. UDP-glucose + alpha-D-Galactose 1-phosphate <=> D-Glucose 1-phosphate + UDP-alpha-D-galactose (R00955, EC 2.7.7.12). Catalysed by UDPglucose--hexose-1-phosphate uridylyltransferase: GM415_03715.

UDP-Galf biosynthesis, UDP-Glc => UDP-Galf (module M01004, complete in this genome)
(1) UDP-glucose <=> UDP-alpha-D-galactose (R00291, EC 5.1.3.2). Catalysed by UDP-glucose 4-epimerase: galE (GM415_02325).
(2) UDP-alpha-D-galactose <=> UDP-alpha-D-galactofuranose (R00505, EC 5.4.99.9). Catalysed by UDP-galactopyranose mutase: GM415_03970.

Further reactions
- UDP-glucuronate <=> UDP-D-galacturonate (R01385, EC 5.1.3.6). Catalysed by UDP-glucuronate 4-epimerase: GM415_05060.
- Chitobiose => N-Acetyl-D-glucosamine. Chitobiose + H2O <=> 2 N-Acetyl-D-glucosamine (R00022, EC 3.2.1.52). Catalysed by beta-N-acetylhexosaminidase: GM415_00900.
- alpha-D-Glucose 6-phosphate <=> beta-D-Fructose 6-phosphate (R02740, EC 5.3.1.9). Catalysed by glucose-6-phosphate isomerase: GM415_07470.
- alpha-D-Glucose 6-phosphate <=> D-Fructose 6-phosphate (R13199, EC 5.3.1.9). Catalysed by glucose-6-phosphate isomerase: GM415_07470.
- D-Glucose 1-phosphate => dTDP-glucose. dTTP + D-Glucose 1-phosphate <=> Diphosphate + dTDP-glucose (R02328, EC 2.7.7.24). Catalysed by glucose-1-phosphate thymidylyltransferase: rfbA (GM415_12590).
- D-Mannose => D-Mannose 6-phosphate. Protein N(pi)-phospho-L-histidine + D-Mannose <=> Protein histidine + D-Mannose 6-phosphate (R02630, EC 2.7.1.191). Catalysed by mannose PTS system EIIA component: GM415_13690; mannose PTS system EIIC component: GM415_13700; mannose PTS system EIID component: GM415_07275.
- D-Fructose => D-Fructose 6-phosphate. ATP + D-Fructose <=> ADP + D-Fructose 6-phosphate (R00760, EC 2.7.1.4). Catalysed by fructokinase: GM415_06190.

Modules complete in this genome
- UDP-Glc biosynthesis, Glc => UDP-Glc (M00549)
- UDP-Gal biosynthesis, Gal => UDP-Gal (M00554)
- UDP-GlcNAc biosynthesis, prokaryotes, Fru-6P => UDP-GlcNAc (M00909)
- UDP-MurNAc biosynthesis, Fru-6P => UDP-MurNAc (M00995)
- UDP-Xyl/L-Ara biosynthesis, UDP-Glc => UDP-Xyl => UDP-L-Ala (M00997)
- UDP-GlcA/GalA biosynthesis, UDP-Glc => UDP-GlcA => UDP-GalA (M00999)
- UDP-Galf biosynthesis, UDP-Glc => UDP-Galf (M01004)
- GDP-Man biosynthesis, Fru-6P => GDP-Man (M01000)
